# Protein homeostasis > ubiquitin-proteasome system > ubiquitin-fold protein deconjugation > ubiquitin deconjugation > OTU deubiquitinase activities > deubiquitinase (OTU6-12)

Organism: Zoysia japonica ssp. nagirizaki
Source: MapMan bin assignment (PLAZA 5.0)

Genes assigned to this bin (8):
Zjn_sc01402.1.g00010.1.am.mkhc, Zjn_sc00037.1.g03730.1.sm.mkhc, Zjn_sc00099.1.g00420.1.sm.mkhc, Zjn_sc00007.1.g00740.1.sm.mkhc, Zjn_sc00023.1.g06150.1.am.mkhc, Zjn_sc00066.1.g00710.1.am.mkhc, Zjn_sc00006.1.g03770.1.sm.mkhc, Zjn_sc00099.1.g00530.1.sm.mkhc

Identifier: 19.2.3.1.2.5
Parent bin: Protein homeostasis > ubiquitin-proteasome system > ubiquitin-fold protein deconjugation > ubiquitin deconjugation > OTU deubiquitinase activities
